Demequina aurantiaca ARC0220

Carbohydrate-active enzymes of this genome, by CAZy family (locus or protein name [GenBank protein]).
Taxonomy ID: 676200
Lineage: cellular organisms; Bacteria; Bacillati; Actinomycetota; Actinomycetes; Micrococcales; Demequinaceae; Demequina
Glycoside Hydrolases (GH) in 36 proteins; GlycosylTransferases (GT) in 27 proteins; Polysaccharide Lyases (PL) in 1 proteins; Carbohydrate Esterases (CE) in 2 proteins; Carbohydrate-Binding Modules (CBM) in 20 proteins

GH1
  ACQU6B_03270 [XUJ51633.1]
GH3
  ACQU6B_11430 [XUJ50683.1]
  ACQU6B_04425 [XUJ51855.1]
  ACQU6B_03695 [XUJ51715.1]
  ACQU6B_02420 [XUJ51468.1]
  ACQU6B_03745 [XUJ51725.1]
GH6
  ACQU6B_00995 [XUJ51203.1]
GH6+CBM2
  ACQU6B_09190 [XUJ50261.1]
  ACQU6B_12590 [XUJ50898.1]
GH13
  ACQU6B_03325 [XUJ51643.1]
  ACQU6B_07310 [XUJ49894.1]
  ACQU6B_05410 [XUJ52040.1]
  ACQU6B_03320 (TreS) [XUJ51642.1]
  ACQU6B_05875 (TreY) [XUJ52130.1]
GH15
  ACQU6B_08490 [XUJ50123.1]
  ACQU6B_00670 [XUJ51141.1]
GH18+CBM5
  ACQU6B_05950 [XUJ52141.1]
GH31
  ACQU6B_08495 [XUJ50124.1]
GH55
  ACQU6B_11220 [XUJ50641.1]
GH77
  ACQU6B_09575 (MalQ) [XUJ50334.1]
GH94
  ACQU6B_12200 [XUJ50825.1]
GH114
  ACQU6B_01815 [XUJ51355.1]
  ACQU6B_02485 [XUJ51481.1]
GH120
  ACQU6B_13060 [XUJ50991.1]
GH135
  ACQU6B_01820 [XUJ51356.1]
GH149
  ACQU6B_04725 [XUJ51913.1]
GH184
  ACQU6B_10575 [XUJ50521.1]
GHnc
  ACQU6B_06245 [XUJ52193.1]
GT2
  ACQU6B_02360 (fragment) [XUJ51457.1]
  ACQU6B_06430 [XUJ49723.1]
  ACQU6B_00590 [XUJ51127.1]
  ACQU6B_06605 [XUJ49757.1]
  ACQU6B_02795 [XUJ51541.1]
  ACQU6B_02380 [XUJ51461.1]
  ACQU6B_12910 [XUJ50961.1]
  ACQU6B_00335 [XUJ51079.1]
  ACQU6B_04795 [XUJ51927.1]
  ACQU6B_02450 [XUJ51474.1]
  ACQU6B_05945 [XUJ52140.1]
  ACQU6B_02365 [XUJ51458.1]
GT4
  ACQU6B_07365 (GlgA) [XUJ49905.1]
  ACQU6B_05985 [XUJ52146.1]
  ACQU6B_02375 [XUJ51460.1]
  ACQU6B_01800 [XUJ51352.1]
  ACQU6B_01810 [XUJ51354.1]
  ACQU6B_12115 [XUJ50808.1]
  ACQU6B_01830 (PelF) [XUJ51358.1]
GT28
  ACQU6B_07980 (MurG) [XUJ50024.1]
GT35
  ACQU6B_05325 [XUJ52023.1]
GT39
  ACQU6B_11165 [XUJ50632.1]
GT51
  ACQU6B_12460 [XUJ50873.1]
  ACQU6B_13040 [XUJ50987.1]
GT119
  ACQU6B_00195 [XUJ51052.1]
  ACQU6B_07985 [XUJ50025.1]
GTnc
  ACQU6B_02805 [XUJ51543.1]
PL31
  ACQU6B_04805 [XUJ51929.1]
CE7
  ACQU6B_10965 [XUJ50596.1]
CE9
  ACQU6B_02435 (fragment) [XUJ51471.1]
CBM2
  ACQU6B_03365 [XUJ51651.1]
  ACQU6B_00345 [XUJ51081.1]
CBM2+GH5
  ACQU6B_04090 [XUJ51789.1]
  ACQU6B_04085 [XUJ51788.1]
CBM4+CBM4+GH9+CBM2
  ACQU6B_04055 [XUJ51782.1]
CBM4+GH9
  ACQU6B_04050 [XUJ51781.1]
CBM6+CBMnc+CBMnc
  ACQU6B_04190 [XUJ51809.1]
  ACQU6B_04180 [XUJ51807.1]
CBM48+GH13
  ACQU6B_03315 (GlgB) [XUJ51641.1]
  ACQU6B_03330 (GlgX) [XUJ51644.1]
  ACQU6B_05870 (TreZ) [XUJ52129.1]
CBM50
  ACQU6B_02905 [XUJ51563.1]
  ACQU6B_08090 [XUJ50045.1]
CBM50+CBM50+CBM50+GH23
  ACQU6B_05680 [XUJ52091.1]